(R,R)-butane-2,3-diol biosynthesis in Fusarium culmorum

Class: Polyol metabolism. Proteins placed by automatic annotation (unreviewed entries).

Sub-pathway: (R,R)-butane-2,3-diol from pyruvate
Step 2 of 3: acetolactate decarboxylase (EC 4.1.1.5). Genes: FCULG_00011161 (A0A2T4GYN7)
  (2S)-2-acetolactate + H(+) = (R)-acetoin + CO2 [RHEA:21580]
